Organism: Planococcus versutus. Proteins placed by automatic annotation (unreviewed entries).

Sub-pathway: 7,8-dihydroneopterin triphosphate from GTP
Step 1 of 1: GTP cyclohydrolase I (EC 3.5.4.16). Genes: folE (I858_013945, A0A1B1S4H4)
  GTP + H2O = 7,8-dihydroneopterin 3'-triphosphate + formate + H(+) [RHEA:17473]

Pathway: 7,8-dihydroneopterin triphosphate biosynthesis (cofactor biosynthesis) in Planococcus versutus.
